Organism: Pisum sativum
Source: MapMan bin assignment (PLAZA 5.0)

Genes assigned to this bin (4):
Psat3g097760, Psat5g153960, Psat6g223680, Psat6g224040

MapMan bin: Lipid metabolism > glycerolipid biosynthesis > diacylglycerol > phosphatidate phosphatase (LPP-alpha)
Identifier: 5.2.2.1
Parent bin: Lipid metabolism > glycerolipid biosynthesis > diacylglycerol
